Lipoprotein biosynthesis (diacylglyceryl transfer) in Peribacillus deserti

Class: Protein modification. Proteins placed by automatic annotation (unreviewed entries).

Member: phosphatidylglycerol--prolipoprotein diacylglyceryl transferase (EC 2.5.1.145). Genes: lgt (CUU66_15315, A0A2N5M3S4)
  L-cysteinyl-[prolipoprotein] + a 1,2-diacyl-sn-glycero-3-phospho-(1'-sn-glycerol) = an S-1,2-diacyl-sn-glyceryl-L-cysteinyl-[prolipoprotein] + sn-glycerol 1-phosphate + H(+) [RHEA:56712]
